DTTP biosynthesis in Mycolicibacterium frederiksbergense

Class: Pyrimidine metabolism. Proteins placed by automatic annotation (unreviewed entries).

Member: thymidylate synthase (EC 2.1.1.45). Genes: thyA (EXE63_32260, A0A6H0SG91)
  dUMP + (6R)-5,10-methylene-5,6,7,8-tetrahydrofolate = 7,8-dihydrofolate + dTMP [RHEA:12104]
